L-phenylalanine biosynthesis in Trichoderma harzianum CBS 226.95

Class: Amino-acid biosynthesis. Proteins placed by automatic annotation (unreviewed entries).

Sub-pathway: phenylpyruvate from prephenate
Step 1 of 1: prephenate dehydratase (EC 4.2.1.51). Genes: M431DRAFT_522676 (A0A2T4A3S8)
  prephenate + H(+) = 3-phenylpyruvate + CO2 + H2O [RHEA:21648]
